Organism: Spirodela polyrhiza
Source: MapMan bin assignment (MapMan store resource 545)

Genes assigned to this bin (2):
- spipo8g0005200
- spipo7g0021800

MapMan bin: Nutrient uptake > sulfur assimilation > sulfate assimilation > (phospho)adenosine phosphosulfate reductase (APR)
Identifier: 25.2.1.3
Parent bin: Nutrient uptake > sulfur assimilation > sulfate assimilation
